L-histidine biosynthesis in Pseudomonas vranovensis

Class: Amino-acid biosynthesis. Proteins placed by automatic annotation (unreviewed entries).

Sub-pathway: L-histidine from 5-phospho-alpha-D-ribose 1-diphosphate
Step 1 of 9: ATP phosphoribosyltransferase (EC 2.4.2.17). Genes: hisG (BHU25_00155, A0A423E1H8)
  1-(5-phospho-beta-D-ribosyl)-ATP + diphosphate = 5-phospho-alpha-D-ribose 1-diphosphate + ATP [RHEA:18473]
Step 2 of 9: phosphoribosyl-ATP diphosphatase (EC 3.6.1.31). Genes: hisE (BHU25_04000, A0A423DY50)
  1-(5-phospho-beta-D-ribosyl)-ATP + H2O = 1-(5-phospho-beta-D-ribosyl)-5'-AMP + diphosphate + H(+) [RHEA:22828]
Step 3 of 9: phosphoribosyl-AMP cyclohydrolase (EC 3.5.4.19); phosphoribosyl-ATP diphosphatase (EC 3.6.1.31). Genes: hisI (BHU25_04005, A0A423DY54)
  1-(5-phospho-beta-D-ribosyl)-5'-AMP + H2O = 1-(5-phospho-beta-D-ribosyl)-5-[(5-phospho-beta-D-ribosylamino)methylideneamino]imidazole-4-carboxamide [RHEA:20049]
  1-(5-phospho-beta-D-ribosyl)-ATP + H2O = 1-(5-phospho-beta-D-ribosyl)-5'-AMP + diphosphate + H(+) [RHEA:22828]
Step 4 of 9: 1-(5-phosphoribosyl)-5-[(5-phosphoribosylamino)methylideneamino]imidazole-4-carboxamide isomerase (EC 5.3.1.16). Genes: hisA (BHU25_07290, A0A423DV22)
  1-(5-phospho-beta-D-ribosyl)-5-[(5-phospho-beta-D-ribosylamino)methylideneamino]imidazole-4-carboxamide = 5-[(5-phospho-1-deoxy-D-ribulos-1-ylimino)methylamino]-1-(5-phospho-beta-D-ribosyl)imidazole-4-carboxamide [RHEA:15469]
Step 5 of 9: imidazole glycerol-phosphate synthase (EC 4.3.2.10). Genes: hisF (BHU25_07295, A0A423DV64)
  5-[(5-phospho-1-deoxy-D-ribulos-1-ylimino)methylamino]-1-(5-phospho-beta-D-ribosyl)imidazole-4-carboxamide + L-glutamine = D-erythro-1-(imidazol-4-yl)glycerol 3-phosphate + 5-amino-1-(5-phospho-beta-D-ribosyl)imidazole-4-carboxamide + L-glutamate + H(+) [RHEA:24793]
Step 5 of 9: imidazole glycerol-phosphate synthase (EC 4.3.2.10); glutaminase (EC 3.5.1.2). Genes: hisH (BHU25_07280, A0A423DUX7)
  5-[(5-phospho-1-deoxy-D-ribulos-1-ylimino)methylamino]-1-(5-phospho-beta-D-ribosyl)imidazole-4-carboxamide + L-glutamine = D-erythro-1-(imidazol-4-yl)glycerol 3-phosphate + 5-amino-1-(5-phospho-beta-D-ribosyl)imidazole-4-carboxamide + L-glutamate + H(+) [RHEA:24793]
  L-glutamine + H2O = L-glutamate + NH4(+) [RHEA:15889]
Step 6 of 9: imidazoleglycerol-phosphate dehydratase (EC 4.2.1.19). Genes: hisB (BHU25_07275, A0A423DV77)
  D-erythro-1-(imidazol-4-yl)glycerol 3-phosphate = 3-(imidazol-4-yl)-2-oxopropyl phosphate + H2O [RHEA:11040]
Step 7 of 9: histidinol-phosphate transaminase (EC 2.6.1.9). Genes: hisC (BHU25_00165, A0A423E1G5)
  L-histidinol phosphate + 2-oxoglutarate = 3-(imidazol-4-yl)-2-oxopropyl phosphate + L-glutamate [RHEA:23744]
Step 9 of 9: histidinol dehydrogenase (EC 1.1.1.23). Genes: hisD (BHU25_00160, A0A423E1G2)
  L-histidinol + 2 NAD(+) + H2O = L-histidine + 2 NADH + 3 H(+) [RHEA:20641]

Not placed at a step:
Other members. Genes: hisZ (BHU25_04625, A0A423DYG8)
